Protein translocation > mitochondrion > inner mitochondrion membrane Tat translocation system
Cucumis sativus, MapMan bin assignment (MapMan store resource 536)

Identifier: 23.2.6
Parent bin: Protein translocation > mitochondrion
Child terms with annotated genes: Protein translocation > mitochondrion > inner mitochondrion membrane Tat translocation system > dual-targeted component TatA (1); Protein translocation > mitochondrion > inner mitochondrion membrane Tat translocation system > component mtTatB (1); Protein translocation > mitochondrion > inner mitochondrion membrane Tat translocation system > component mtTatC (2)

Protein translocation > mitochondrion > inner mitochondrion membrane Tat translocation system > dual-targeted component TatA (1):
- csav3_1g039570

Protein translocation > mitochondrion > inner mitochondrion membrane Tat translocation system > component mtTatB (1):
- csav3_5g004690

Protein translocation > mitochondrion > inner mitochondrion membrane Tat translocation system > component mtTatC (2):
csav3_ung208000, yp_004849338.1
